Chromatin organisation > DNA methylation > RNA-directed DNA methylation (RdDM) pathway > de novo DNA methylase (DRM)
Acer truncatum, MapMan bin assignment (PLAZA 5.0)

Identifier: 12.5.1.11
Parent bin: Chromatin organisation > DNA methylation > RNA-directed DNA methylation (RdDM) pathway

Genes assigned to this bin (1):
- Atru.chr6.2336
